Lipoprotein biosynthesis (diacylglyceryl transfer) in Nocardioides agri

Class: Protein modification. Proteins placed by automatic annotation (unreviewed entries).

Member: phosphatidylglycerol--prolipoprotein diacylglyceryl transferase (EC 2.5.1.145). Genes: lgt (GON03_20255, A0A6L6XWT8)
  L-cysteinyl-[prolipoprotein] + a 1,2-diacyl-sn-glycero-3-phospho-(1'-sn-glycerol) = an S-1,2-diacyl-sn-glyceryl-L-cysteinyl-[prolipoprotein] + sn-glycerol 1-phosphate + H(+) [RHEA:56712]
